One subsystem of Photobacterium_phosphoreum_MAG_01__testmultiplegenomes_RAST_fbamodel_SEED_model (TheMEMOLab/SalmonMicrobialGenomeAtlas_SMGA), a genome-scale metabolic model of Photobacterium phosphoreum: 12 reactions and 12 genes.
The model file names no subsystems; reactions are grouped by the subsystem or pathway that their identifiers have in BiGG, VMH, KEGG or MetaCyc, so a group may be only a fragment of its pathway.

1. N2-succinyl-L-ornithine:2-oxoglutarate 5-aminotransferase, EC 2.6.1.13, 2.6.1.81
   2-Oxoglutarate + N2-Succinyl-L-ornithine ⇌ L-Glutamate + N-Succinyl-L-glutamate 5-semialdehyde  (cytosol_0)
   Genes: Photobacterium_phosphoreum_MAG_01__testmultiplegenomes.RAST.CDS.220

2. Acetyl-CoA:L-glutamate N-acetyltransferase, EC 2.3.1.1
   Acetyl-CoA + L-Glutamate → CoA + H+ + N-Acetyl-L-glutamate  (cytosol_0)
   Genes: Photobacterium_phosphoreum_MAG_01__testmultiplegenomes.RAST.CDS.201 or Photobacterium_phosphoreum_MAG_01__testmultiplegenomes.RAST.CDS.492

3. ATP:N-acetyl-L-glutamate 5-phosphotransferase, EC 2.7.2.8
   ATP + N-Acetyl-L-glutamate ⇌ ADP + n-acetylglutamyl-phosphate  (cytosol_0)
   Genes: Photobacterium_phosphoreum_MAG_01__testmultiplegenomes.RAST.CDS.199

4. N acetyl L glutamate 5 semialdehyde NADP plus 5 oxidoreductase phosphrylating, EC 1.2.1.38
   NADPH + H+ + n-acetylglutamyl-phosphate → NADP + Phosphate + 2-Acetamido-5-oxopentanoate  (cytosol_0)
   Genes: Photobacterium_phosphoreum_MAG_01__testmultiplegenomes.RAST.CDS.198

5. N-succinyl-L-glutamate 5-semialdehyde:NAD+ oxidoreductase, EC 1.2.1.-, 1.2.1.71
   H2O + NAD + N-Succinyl-L-glutamate 5-semialdehyde → NADH + 2 H+ + N-Succinyl-L-glutamate  (cytosol_0)
   Genes: Photobacterium_phosphoreum_MAG_01__testmultiplegenomes.RAST.CDS.222

6. L-glutamate 5-semialdehyde dehydratase (spontaneous)
   L-Glutamate5-semialdehyde → H2O + H+ + 1-Pyrroline-5-carboxylate  (cytosol_0)
   Genes: unknown gene

7. L-Proline:NADP+ 5-oxidoreductase, EC 1.5.1.2
   NADP + L-Proline ⇌ NADPH + 2 H+ + 1-Pyrroline-5-carboxylate  (cytosol_0)
   Genes: Photobacterium_phosphoreum_MAG_01__testmultiplegenomes.RAST.CDS.787

8. L-Proline:NAD+ 5-oxidoreductase, EC 1.5.1.2
   NAD + L-Proline ⇌ NADH + 2 H+ + 1-Pyrroline-5-carboxylate  (cytosol_0)
   Genes: Photobacterium_phosphoreum_MAG_01__testmultiplegenomes.RAST.CDS.787

9. L-Arginine iminohydrolase, EC 3.5.3.6
   H2O + L-Arginine → NH3 + Citrulline  (cytosol_0)
   Genes: Photobacterium_phosphoreum_MAG_01__testmultiplegenomes.RAST.CDS.1049

10. L arginine carboxy lyase agmatine forming, EC 4.1.1.19
   L-Arginine + H+ → CO2 + Agmatine  (cytosol_0)
   Genes: Photobacterium_phosphoreum_MAG_01__testmultiplegenomes.RAST.CDS.828 or Photobacterium_phosphoreum_MAG_01__testmultiplegenomes.RAST.CDS.825

11. succinyl-CoA:L-arginine N2-succinyltransferase, EC 2.3.1.109
   L-Arginine + Succinyl-CoA → CoA + H+ + N2-Succinyl-L-arginine  (cytosol_0)
   Genes: Photobacterium_phosphoreum_MAG_01__testmultiplegenomes.RAST.CDS.221

12. Carbamoyl-phosphate:L-ornithine carbamoyltransferase, EC 2.1.3.3
   Ornithine + Carbamoylphosphate → Phosphate + H+ + Citrulline  (cytosol_0)
   Genes: Photobacterium_phosphoreum_MAG_01__testmultiplegenomes.RAST.CDS.1051

Genes: Photobacterium_phosphoreum_MAG_01__testmultiplegenomes.RAST.CDS.220, Photobacterium_phosphoreum_MAG_01__testmultiplegenomes.RAST.CDS.201, Photobacterium_phosphoreum_MAG_01__testmultiplegenomes.RAST.CDS.492, Photobacterium_phosphoreum_MAG_01__testmultiplegenomes.RAST.CDS.1049, Photobacterium_phosphoreum_MAG_01__testmultiplegenomes.RAST.CDS.828, Photobacterium_phosphoreum_MAG_01__testmultiplegenomes.RAST.CDS.825, Photobacterium_phosphoreum_MAG_01__testmultiplegenomes.RAST.CDS.221, Photobacterium_phosphoreum_MAG_01__testmultiplegenomes.RAST.CDS.199, Photobacterium_phosphoreum_MAG_01__testmultiplegenomes.RAST.CDS.787, Photobacterium_phosphoreum_MAG_01__testmultiplegenomes.RAST.CDS.222, Photobacterium_phosphoreum_MAG_01__testmultiplegenomes.RAST.CDS.198, Photobacterium_phosphoreum_MAG_01__testmultiplegenomes.RAST.CDS.1051

Subsystem: Arginine and proline metabolism